Organism: Pandoraea bronchicola. Proteins placed by automatic annotation (unreviewed entries).

Member: long-chain-acyl-CoA dehydrogenase (EC 1.3.8.8); medium-chain acyl-CoA dehydrogenase (EC 1.3.8.7). Genes: PBR20603_01093 (A0A5E5BPD2)
  a long-chain 2,3-saturated fatty acyl-CoA + oxidized [electron-transfer flavoprotein] + H(+) = a long-chain (2E)-enoyl-CoA + reduced [electron-transfer flavoprotein] [RHEA:17721]
  a medium-chain 2,3-saturated fatty acyl-CoA + oxidized [electron-transfer flavoprotein] + H(+) = a medium-chain (2E)-enoyl-CoA + reduced [electron-transfer flavoprotein] [RHEA:14477]
Member: 3-hydroxyacyl-CoA dehydrogenase (EC 1.1.1.35). Genes: PBR20603_00040 (A0A5E5BIR1), PBR20603_01066 (A0A5E5BLL0)
  a (3S)-3-hydroxyacyl-CoA + NAD(+) = a 3-oxoacyl-CoA + NADH + H(+) [RHEA:22432]

Pathway: fatty acid beta-oxidation (lipid metabolism) in Pandoraea bronchicola.
